# Protein homeostasis > ubiquitin-proteasome system > ubiquitin-fold protein conjugation > Cullin-based ubiquitylation complexes > CUL4-DDB1 E3 ubiquitin ligase complexes > substrate adaptor activities > COP1-SPA substrate adaptor subcomplex > component COP1

Organism: Phyllostachys edulis
Source: MapMan bin assignment (PLAZA 5.0)

Genes assigned to this bin (3):
- PH02Gene50707
- PH02Gene21372
- PH02Gene02497

Identifier: 19.2.2.8.3.4.4.1
Parent bin: Protein homeostasis > ubiquitin-proteasome system > ubiquitin-fold protein conjugation > Cullin-based ubiquitylation complexes > CUL4-DDB1 E3 ubiquitin ligase complexes > substrate adaptor activities > COP1-SPA substrate adaptor subcomplex
